Carbohydrate-active enzymes of one genome, by CAZy family (locus or protein name [GenBank protein]).
Glycoside Hydrolases (GH) in 5 proteins; GlycosylTransferases (GT) in 26 proteins; Carbohydrate Esterases (CE) in 1 proteins; Carbohydrate-Binding Modules (CBM) in 2 proteins

GH3 (1): FIT69_02150 (NagZ) [QDD01400.1]
GH23+CBM50 (1): FIT69_03845 [QDD01712.1]
GH102 (1): FIT69_06550 [QDD02198.1]
GHnc (2): FIT69_03645 (MltG) [QDD01676.1]; FIT69_06425 [QDD02176.1]
GT2 (6): FIT69_04355 [QDD01803.1]; FIT69_04330 [QDD01798.1]; FIT69_04235 [QDD02299.1]; FIT69_03395 [QDD01632.1]; FIT69_04155 [QDD01766.1]; FIT69_04255 [QDD01784.1]
GT4 (2): FIT69_04935 [QDD01906.1]; FIT69_04905 [QDD01900.1]
GT4+GT2 (1): FIT69_04325 [QDD01797.1]
GT4+GT4 (1): FIT69_03490 [QDD01647.1]
GT9 (3): FIT69_05085 (WaaF) [QDD01933.1]; FIT69_04455 [QDD01822.1]; FIT69_05105 (WaaC) [QDD01937.1]
GT11 (1): FIT69_04340 [QDD01800.1]
GT19 (1): FIT69_03570 (LpxB) [QDD01661.1]
GT28 (1): FIT69_05745 (MurG) [QDD02054.1]
GT30 (1): FIT69_06600 [QDD02208.1]
GT41 (1): FIT69_03745 [QDD01692.1]
GT51 (2): FIT69_06220 (MtgA) [QDD02136.1]; FIT69_06295 [QDD02150.1]
GT104 (1): FIT69_03090 [QDD01574.1]
GT119 (2): FIT69_06420 (RodA) [QDD02175.1]; FIT69_05750 (FtsW) [QDD02055.1]
GTnc+GT4 (1): FIT69_04275 [QDD01788.1]
CE11 (1): FIT69_05710 [QDD02047.1]
CBM50 (1): FIT69_02180 [QDD01406.1]

This is Candidatus Methylopumilus planktonicus MMS-VB-116.